Glutathione metabolism in Vigna angularis var. angularis

Class: Sulfur metabolism. Proteins placed by automatic annotation (unreviewed entries).

Member: glutathione gamma-glutamate hydrolase (EC 3.4.19.13); gamma-glutamyltransferase (EC 2.3.2.2). Genes: Vigan.11G255900 (VIGAN_11255900, A0A0S3TCU4)
  an S-substituted glutathione + H2O = an S-substituted L-cysteinylglycine + L-glutamate [RHEA:59468]
  an N-terminal (5-L-glutamyl)-[peptide] + an alpha-amino acid = 5-L-glutamyl amino acid + an N-terminal L-alpha-aminoacyl-[peptide] [RHEA:23904]
  glutathione + H2O = L-cysteinylglycine + L-glutamate [RHEA:28807]
Member: glutathione gamma-glutamate hydrolase (EC 3.4.19.13); gamma-glutamyltransferase (EC 2.3.2.2). Genes: Vigan.04G415300 (VIGAN_04415300, A0A0S3S0U3)
  an S-substituted glutathione + H2O = an S-substituted L-cysteinylglycine + L-glutamate [RHEA:59468]
  glutathione + H2O = L-cysteinylglycine + L-glutamate [RHEA:28807]
  an N-terminal (5-L-glutamyl)-[peptide] + an alpha-amino acid = 5-L-glutamyl amino acid + an N-terminal L-alpha-aminoacyl-[peptide] [RHEA:23904]
